# HTRA4
Organism: Homo sapiens
Evidence: text mining, prediction, high-throughput screens or automatic expansion of pathway diagrams; not curated as such by hand
Identifier: P83105
Protein name: Serine protease HTRA4

Text-mined or predicted regulation:
Transcription factors without a cited paper, each regulates transcription of HTRA4: CTCF [PAZAR, DoRothEA confidence D]